(S)-allantoin degradation in Veronia pacifica

Class: Nitrogen metabolism. Proteins placed by automatic annotation (unreviewed entries).

Sub-pathway: (S)-ureidoglycolate from allantoate (aminidohydrolase route)
Step 1 of 1: allantoicase (EC 3.5.3.4). Genes: alc (A8L45_14040, A0A1C3EG06)
  allantoate + H2O = (S)-ureidoglycolate + urea [RHEA:11016]
